Oxidative phosphorylation in Prodoxus coloradensis

Class: Energy metabolism. Proteins placed by automatic annotation (unreviewed entries).

Member: cytochrome-c oxidase (EC 7.1.1.9). Genes: COI (C6K845)
  4 Fe(II)-[cytochrome c] + O2 + 8 H(+)(in) = 4 Fe(III)-[cytochrome c] + 2 H2O + 4 H(+)(out) [RHEA:11436]
